Heme synthesis in Moraxella canis CCUG 8415A 8415T1
Subsystem of AGORA2 Moraxella canis CCUG 8415A 8415T1, a genome-scale metabolic model of Moraxella canis CCUG 8415A 8415T1, version 2.01. It holds 8 reactions and 7 genes.
Reactions are grouped by the subsystem they have in other AGORA2 strains.

1. Ferrochelatase, Cytosol (FCLTc)
   Fe2+ + Protoporphyrin → 2 proton + Protoheme  (cytoplasm)
   Genes: B0180_RS01895
   MetaNetX MNXR70157

2. glutamate-1-semialdehyde aminotransferase (G1SAT), EC 5.4.3.8
   L-Glutamate 1-semialdehyde ⇌ 5-Amino-4-oxopentanoate  (cytoplasm)
   Genes: B0180_RS04000
   MetaNetX MNXR2422

3. Porphobilinogen Synthase (PPBNGS), EC 4.2.1.24
   2 5-Amino-4-oxopentanoate → 2 Water + proton + Porphobilinogen  (cytoplasm)
   Genes: B0180_RS01090
   Rhea 24067; KEGG R00036; MetaNetX MNXR103095

4. Hydroxymethylbilane Synthase (HMBS), EC 2.5.1.61, 4.3.1.8
   Water + 4 Porphobilinogen → Hydroxymethylbilane + 4 Ammonium  (cytoplasm)
   Genes: B0180_RS06120
   Rhea 13188; KEGG R00084; MetaNetX MNXR100658

5. Uroporphyrinogen-Iii Synthase (UPP3S), EC 4.2.1.75
   Hydroxymethylbilane → Water + Uroporphyrinogen III  (cytoplasm)
   Genes: B0180_RS06125
   KEGG R03165; MetaNetX MNXR105139

6. Uroporphyrinogen Decarboxylase (Uroporphyrinogen Iii) (UPPDC1), EC 4.1.1.37
   4 proton + Uroporphyrinogen III → 4 Carbon dioxide + Coproporphyrinogen III  (cytoplasm)
   Genes: B0180_RS03525
   KEGG R03197; MetaNetX MNXR105140

7. Coproporphyrinogen Oxidase (O2 Required) (CPPPGO), EC 1.3.3.3
   Coproporphyrinogen III + 2 proton + O2 → 2 Carbon dioxide + 2 Water + Protoporphyrinogen IX  (cytoplasm)
   Genes: B0180_RS02525
   Rhea 18260; KEGG R03220; MetaNetX MNXR96880

8. uroporphyrinogen decarboxylase (uroporphyrinogen I) (UPPDC2b), EC 4.1.1.37
   UroporphyrinogenI + 4 proton → 4 Carbon dioxide + Coproporphyrinogen I  (cytoplasm)
   Genes: B0180_RS03525
   MetaNetX MNXR5289

Genes: B0180_RS02525, B0180_RS01895, B0180_RS04000, B0180_RS06120, B0180_RS01090, B0180_RS06125, B0180_RS03525